# Glyoxylate and dicarboxylate metabolism - Marinicellulosiphila megalodicopiae
KEGG pathway mmeg00630
Organism: Marinicellulosiphila megalodicopiae (Prokaryotes > Bacteria > other Gammaproteobacteria > Marinicellulosiphila)
Derived from the reference map by orthology, which does not show that the pathway is active here.
Only part of this genome's gene assignments is listed here.
Class: Metabolism > Carbohydrate metabolism

Reactions:
Glycine => Ammonia. Glycine + Tetrahydrofolate + NAD+ <=> 5,10-Methylenetetrahydrofolate + Ammonia + CO2 + NADH + H+ (R01221, EC 1.4.1.27). Catalysed by glycine cleavage system H protein: TYM08_P0991.
Acetyl-CoA + Oxaloacetate <=> Citrate. Citrate + CoA <=> Acetyl-CoA + H2O + Oxaloacetate (R00351, EC 2.3.3.1). Catalysed by citrate synthase: TYM08_P2882.
Citrate <=> cis-Aconitate. Citrate <=> cis-Aconitate + H2O (R01325, EC 4.2.1.3). Catalysed by aconitate hydratase 2 / 2-methylisocitrate dehydratase: TYM08_P1975.
cis-Aconitate <=> Isocitrate. Isocitrate <=> cis-Aconitate + H2O (R01900, EC 4.2.1.3). Catalysed by aconitate hydratase 2 / 2-methylisocitrate dehydratase: TYM08_P1975.
L-Glutamate => L-Glutamine. ATP + L-Glutamate + Ammonia <=> ADP + Orthophosphate + L-Glutamine (R00253, EC 6.3.1.2). Catalysed by glutamine synthetase: TYM08_P2124.
